Base excision repair - Allosaccharopolyspora coralli
KEGG pathway sace03410
Organism: Allosaccharopolyspora coralli (Prokaryotes > Bacteria > Actinomycetota > Allosaccharopolyspora)
Genes are placed on KEGG's reference pathway by orthology. The organism may not use every step.
Class: Genetic Information Processing > Replication and repair

Base excision repair (BER) is the predominant DNA damage repair pathway for the processing of small base lesions, derived from oxidation and alkylation damages. BER is normally defined as DNA repair initiated by lesion-specific DNA glycosylases and completed by either of the two sub-pathways: short-patch BER where only one nucleotide is replaced and long-patch BER where 2-13 nucleotides are replaced. Each sub-pathway of BER relies on the formation of protein complexes that assemble at the site of the DNA lesion and facilitate repair in a coordinated fashion. This process of complex formation appears to provide an increase in specificity and efficiency to the BER pathway, thereby facilitating the maintenance of genome integrity by preventing the accumulation of highly toxic repair intermediates.

## Genes
* nth (GIY23_01395): endonuclease III [K10773; EC 3.2.2.-, 4.2.99.18]
* GIY23_17510: uracil-DNA glycosylase [K03648; EC 3.2.2.27]
* GIY23_01705: A/G-specific adenine glycosylase [K03575; EC 3.2.2.31]
* GIY23_14640: DNA-3-methyladenine glycosylase [K03652; EC 3.2.2.21]
* GIY23_00445: Fpg/Nei family DNA glycosylase [K10563; EC 3.2.2.23, 4.2.99.18]
* mutM (GIY23_17435): bifunctional DNA-formamidopyrimidine glycosylase/DNA-(apurinic or apyrimidinic site) lyase [K10563; EC 3.2.2.23, 4.2.99.18]
* GIY23_16555: DNA glycosylase [K05522; EC 3.2.2.-, 4.2.99.18]
* GIY23_06200: Fpg/Nei family DNA glycosylase [K05522; EC 3.2.2.-, 4.2.99.18]
* GIY23_04025: helix-turn-helix domain-containing protein [K13529; EC 3.2.2.21]
* tag (GIY23_04325): DNA-3-methyladenine glycosylase I [K01246; EC 3.2.2.20]
* GIY23_03620: uracil-DNA glycosylase [K21929; EC 3.2.2.27]
* xth (GIY23_19470): exodeoxyribonuclease III [K01142; EC 3.1.11.2]
* xth (GIY23_14790): exodeoxyribonuclease III [K01142; EC 3.1.11.2]
* GIY23_22300: deoxyribonuclease IV [K01151; EC 3.1.21.2]
* polA (GIY23_15055): DNA polymerase I [K02335; EC 2.7.7.7]
* ligA (GIY23_17750): NAD-dependent DNA ligase LigA [K01972; EC 6.5.1.2]
